Gluconeogenesis in Gossypium barbadense

Class: Carbohydrate biosynthesis. Proteins placed by automatic annotation (unreviewed entries).

Member: phosphoenolpyruvate carboxykinase (ATP) (EC 4.1.1.49). Genes: ES319_D12G087400v1 (A0A5J5NVQ3), ES319_D11G226800v1 (A0A5J5PFD2), ES319_D08G264800v1 (A0A5J5QIM9), ES319_D03G035000v1 (A0A5J5S0U0), ES319_A12G088800v1 (A0A5J5T836), ES319_A11G221200v1 (A0A5J5TRY8), ES319_A08G237800v1 (A0A5J5UW40), ES319_A02G160500v1 (A0A5J5WQN9)
  oxaloacetate + ATP = phosphoenolpyruvate + ADP + CO2 [RHEA:18617]
